Pathway: ATP-dependent chromatin remodeling - Lemur catta (Ring-tailed lemur)
KEGG pathway lcat03082
Organism: Lemur catta (Ring-tailed lemur) (Eukaryotes > Animals > Mammals > Primates)
Derived from the reference map by orthology, which does not show that the pathway is active here.
Class: Genetic Information Processing > Chromosome

## Genes
- BPTF (123620539): nucleosome-remodeling factor subunit BPTF isoform X1 [K11728]
- SMARCD2 (123620596): SWI/SNF-related matrix-associated actin-dependent regulator of chromatin subfamily D member 2 [K11650]
- SMARCE1 (123620876): SWI/SNF-related matrix-associated actin-dependent regulator of chromatin subfamily E member 1 [K11651]
- INO80C (123621696): INO80 complex subunit C [K11667]
- SS18 (123621897): protein SSXT isoform X1 [K15623]
- MBD2 (123621934): methyl-CpG-binding domain protein 2 isoform X1 [K11590]
- SS18L1 (123622183): calcium-responsive transactivator isoform X1 [K15623]
- ACTR5 (123622334): actin-related protein 5 isoform X1 [K11672]
- MRGBP (123622758): MRG-binding protein [K11343]
- ACTR8 (123623121): actin-related protein 8 isoform X1 [K11673]
- PBRM1 (123623182): protein polybromo-1 isoform X1 [K11757]
- SMARCC1 (123623327): SWI/SNF complex subunit SMARCC1 [K11649]
- RUVBL2 (123623841): ruvB-like 2 [K11338; EC 5.6.2.3]
- BICRA (123623891): BRD4-interacting chromatin-remodeling complex-associated protein [K25612]
- DPF1 (123624388): zinc finger protein neuro-d4 isoform X1 [K22198]
- TFPT (123624678): TCF3 fusion partner [K11670]
- BRD7 (123625467): bromodomain-containing protein 7 isoform X1 [K11723]
- RUVBL1 (123625725): ruvB-like 1 isoform X1 [K04499; EC 5.6.2.4]
- 123625990: E1A-binding protein p400 [K11320; EC 5.6.2.-]
- BCL7A (123626086): B-cell CLL/lymphoma 7 protein family member A isoform X1 [K25605]
- CDK2AP1 (123626116): cyclin-dependent kinase 2-associated protein 1 isoform X1 [K26454]
- SMARCB1 (123626172): SWI/SNF-related matrix-associated actin-dependent regulator of chromatin subfamily B member 1 isoform X1 [K11648]
- EP400 (123626252): E1A-binding protein p400 isoform X1 [K11320; EC 5.6.2.-]
- UCHL5 (123627016): ubiquitin carboxyl-terminal hydrolase isozyme L5 isoform X1 [K05610; EC 3.4.19.12]
- INO80 (123627018): chromatin-remodeling ATPase INO80 [K11665; EC 5.6.2.-]
- 123627362: histone H2A.Z [K11251]
- 123628152: histone H2A-Bbd type 2/3 [K11251]
- SMARCA1 (123628334): probable global transcription activator SNF2L1 isoform X1 [K11727; EC 5.6.2.-]
- MORF4L2 (123628533): mortality factor 4-like protein 2 [K11342]
- 123628802: histone H2A-Bbd type 2/3 [K11251]
- PHF6 (123628836): PHD finger protein 6 [K23310]
- 123630240: histone deacetylase 1-like [K06067; EC 3.5.1.98]
- ACTL6A (123630285): actin-like protein 6A isoform X1 [K11340]
- ACTB (123631525): actin, cytoplasmic 1 [K05692]
- TRRAP (123631567): transformation/transcription domain-associated protein isoform X1 [K08874]
- ACTL6B (123631638): actin-like protein 6B [K11652]
- ZNHIT1 (123631660): zinc finger HIT domain-containing protein 1 [K11663]
- BICRAL (123631884): BRD4-interacting chromatin-remodeling complex-associated protein-like [K25613]
- BAZ1B (123632599): tyrosine-protein kinase BAZ1B [K11658]
- BCL7B (123632628): B-cell CLL/lymphoma 7 protein family member B [K25605]
- SRCAP (123632705): helicase SRCAP/SWR1 [K11661; EC 5.6.2.-]
- BCL7C (123632715): B-cell CLL/lymphoma 7 protein family member C isoform X1 [K25605]
- MBD3 (123632742): methyl-CpG-binding domain protein 3 isoform X1 [K11591]
- INO80E (123632768): INO80 complex subunit E isoform X1 [K11669]
- HDAC2 (123633182): histone deacetylase 2 [K06067; EC 3.5.1.98]
- ARID1B (123633404): AT-rich interactive domain-containing protein 1B isoform X1 [K11653]
- PHF10 (123633465): PHD finger protein 10 isoform X1 [K22197]
- 123633488: histone H2A.Z-like [K11251]
- 123633895: histone H2A type 2-A [K11251]
- 123633901: histone H2A type 2-A [K11251]
- 123633904: histone H2A type 2-B [K11251]
- 123633905: histone H2A type 2-C [K11251]
- VPS72 (123633963): vacuolar protein sorting-associated protein 72 homolog [K11664]
- GATAD2B (123634003): transcriptional repressor p66-beta isoform X1 [K23194]
- DMAP1 (123634229): DNA methyltransferase 1-associated protein 1 [K11324]
- ARID1A (123634354): AT-rich interactive domain-containing protein 1A isoform X1 [K11653]
- SMARCA4 (123634463): transcription activator BRG1 isoform X1 [K11647; EC 5.6.2.-]
- 123634666: LOW QUALITY PROTEIN: histone deacetylase 1-like [K06067; EC 3.5.1.98]
- MEAF6 (123635749): chromatin modification-related protein MEAF6 isoform X1 [K11344]
- RBBP4 (123635824): histone-binding protein RBBP4 [K10752]
- HDAC1 (123635833): histone deacetylase 1 [K06067; EC 3.5.1.98]
- MTA3 (123636844): metastasis-associated protein MTA3 isoform X1 [K11660]
- INO80B (123637080): INO80 complex subunit B [K11666]
- 123637794: core histone macro-H2A.1 isoform X1 [K11251]
- 123637813: bromodomain-containing protein 8 [K11321]
- GATAD2A (123638194): transcriptional repressor p66-alpha isoform X1 [K23194]
- 123638380: histone H2A type 1-C [K11251]
- 123638381: histone H2A type 1-H-like [K11251]
- 123638382: histone H2A type 1-B [K11251]
- 123638383: histone H2A type 1-D [K11251]
- 123638385: histone H2A type 1 [K11251]
- 123638386: histone H2A type 1-F [K11251]
- 123638387: histone H2A type 1-B [K11251]
- 123638390: histone H2A type 1-D-like [K11251]
- 123638391: histone H2A type 1-H [K11251]
- 123638392: histone H2A type 1-J [K11251]
- SMARCA5 (123638535): SWI/SNF-related matrix-associated actin-dependent regulator of chromatin subfamily A member 5 [K11654; EC 5.6.2.-]
- 123638730: bromodomain-containing protein 8 [K11321]
- 123638924: LOW QUALITY PROTEIN: histone H2A type 1-A [K11251]
- ACTR6 (123639400): actin-related protein 6 [K11662]
- YEATS4 (123639530): YEATS domain-containing protein 4 isoform X1 [K11341]
- BAZ2A (123639637): LOW QUALITY PROTEIN: bromodomain adjacent to zinc finger domain protein 2A [K15224]
- SMARCC2 (123639659): SWI/SNF complex subunit SMARCC2 isoform X1 [K11649]
- ARID2 (123639829): AT-rich interactive domain-containing protein 2 isoform X1 [K11765]
- EPC1 (123639931): enhancer of polycomb homolog 1 isoform X1 [K11322]
- 123639972: histone H2A.J [K11251]
- CHD4 (123640119): chromodomain-helicase-DNA-binding protein 4 isoform X1 [K11643; EC 5.6.2.-]
- 123640179: cat eye syndrome critical region protein 2 [K25830]
- SMARCD1 (123640387): SWI/SNF-related matrix-associated actin-dependent regulator of chromatin subfamily D member 1 [K11650]
- MCRS1 (123640410): microspherule protein 1 [K11674]
- NFRKB (123641169): nuclear factor related to kappa-B-binding protein isoform X1 [K11671]
- MTA2 (123641284): metastasis-associated protein MTA2 [K11660]
- KAT5 (123641351): histone acetyltransferase KAT5 isoform X1 [K11304; EC 2.3.1.48]
- DPF2 (123641375): zinc finger protein ubi-d4 isoform X1 [K13196]
- 123641491: histone H2AX [K11251]
- 123641872: histone H2A-Bbd type 1 [K11251]
- RSF1 (123642298): remodeling and spacing factor 1 isoform X1 [K11657]
- CDK2AP2 (123642839): cyclin-dependent kinase 2-associated protein 2 [K26455]
- EPC2 (123643251): enhancer of polycomb homolog 2 [K11322]
- INO80D (123643256): INO80 complex subunit D [K11668]
- MTA1 (123643543): metastasis-associated protein MTA1 isoform X1 [K11660]
- BAZ2B (123643629): bromodomain adjacent to zinc finger domain protein 2B isoform X1 [K26167]
- YY1 (123644543): transcriptional repressor protein YY1 [K09201]
- CHRAC1 (123644604): chromatin accessibility complex protein 1 [K11656]
- MORF4L1 (123644766): mortality factor 4-like protein 1 isoform X1 [K11339]
- SMARCA2 (123646450): probable global transcription activator SNF2L2 isoform X1 [K11647; EC 5.6.2.-]
- POLE3 (123646507): DNA polymerase epsilon subunit 3 [K02326; EC 2.7.7.7]
- ING3 (123647124): inhibitor of growth protein 3 isoform X1 [K11319]
- DPF3 (123647227): zinc finger protein DPF3 [K22198]
- 123647332: mortality factor 4-like protein 2 [K11342]
- SMARCD3 (123647504): SWI/SNF-related matrix-associated actin-dependent regulator of chromatin subfamily D member 3 isoform X1 [K11650]
- 123647620: histone H2A.V [K11251]
- BRD9 (123648599): bromodomain-containing protein 9 isoform X1 [K22184]
- 123648935: SWI/SNF-related matrix-associated actin-dependent regulator of chromatin subfamily E member 1 [K11651]
- 123649114: histone H2A type 3 [K11251]
- BAZ1A (123650217): bromodomain adjacent to zinc finger domain protein 1A isoform X1 [K11655]
- 123650440: core histone macro-H2A.2 [K11251]
- ACTG1 (123650686): actin, cytoplasmic 2 [K05692]
- BACC1 (123650844): chromatin complexes subunit BAP18 isoform X1 [K23406]
- CHD3 (123650904): chromodomain-helicase-DNA-binding protein 3 isoform X1 [K11642; EC 5.6.2.-]
